# Peptidoglycan biosynthesis - Paenibacillus tianjinensis
KEGG pathway ptj00550
Organism: Paenibacillus tianjinensis (Prokaryotes > Bacteria > Bacilli > Paenibacillus)
Projected from a reference pathway through KEGG orthologs, so not all of it need apply to this organism.
Class: Metabolism > Glycan biosynthesis and metabolism

## Reactions
* UDP-N-acetyl-alpha-D-glucosamine => UDP-N-acetyl-3-(1-carboxyvinyl)-D-glucosamine. Phosphoenolpyruvate + UDP-N-acetyl-alpha-D-glucosamine <=> UDP-N-acetyl-3-(1-carboxyvinyl)-D-glucosamine + Orthophosphate (R00660, EC 2.5.1.7). Catalysed by UDP-N-acetylglucosamine 1-carboxyvinyltransferase: JRJ22_00605, murA (JRJ22_21805), murA (JRJ22_27075).
* UDP-N-acetyl-3-(1-carboxyvinyl)-D-glucosamine => UDP-N-acetylmuramate. UDP-N-acetylmuramate + NAD+ <=> UDP-N-acetyl-3-(1-carboxyvinyl)-D-glucosamine + NADH + H+ (R03191, EC 1.3.1.98). Catalysed by UDP-N-acetylmuramate dehydrogenase: murB (JRJ22_14490).
* UDP-N-acetylmuramate => UDP-N-acetylmuramoyl-L-alanine. ATP + UDP-N-acetylmuramate + L-Alanine <=> ADP + Orthophosphate + UDP-N-acetylmuramoyl-L-alanine (R03193, EC 6.3.2.8). Catalysed by UDP-N-acetylmuramate--alanine ligase: JRJ22_23120.
* UDP-N-acetylmuramoyl-L-alanine => UDP-N-acetylmuramoyl-L-alanyl-D-glutamate. ATP + UDP-N-acetylmuramoyl-L-alanine + D-Glutamate <=> ADP + Orthophosphate + UDP-N-acetylmuramoyl-L-alanyl-D-glutamate (R02783, EC 6.3.2.9). Catalysed by UDP-N-acetylmuramoylalanine--D-glutamate ligase: JRJ22_21820.
* UDP-N-acetylmuramoyl-L-alanyl-gamma-D-glutamyl-L-lysine + D-Alanyl-D-alanine => UDPMurNAc(oyl-L-Ala-D-gamma-Glu-L-Lys-D-Ala-D-Ala). ATP + UDP-N-acetylmuramoyl-L-alanyl-gamma-D-glutamyl-L-lysine + D-Alanyl-D-alanine <=> ADP + Orthophosphate + UDPMurNAc(oyl-L-Ala-D-gamma-Glu-L-Lys-D-Ala-D-Ala) (R04573, EC 6.3.2.10). Catalysed by UDP-N-acetylmuramoyl-tripeptide--D-alanyl-D-alanine ligase: JRJ22_21830.
* UDPMurNAc(oyl-L-Ala-D-gamma-Glu-L-Lys-D-Ala-D-Ala) + di-trans,poly-cis-Undecaprenyl phosphate => MurAc(oyl-L-Ala-D-gamma-Glu-L-Lys-D-Ala-D-Ala)-diphospho-undecaprenol. UDPMurNAc(oyl-L-Ala-D-gamma-Glu-L-Lys-D-Ala-D-Ala) + di-trans,poly-cis-Undecaprenyl phosphate <=> UMP + MurAc(oyl-L-Ala-D-gamma-Glu-L-Lys-D-Ala-D-Ala)-diphospho-undecaprenol (R05629, EC 2.7.8.13). Catalysed by phospho-N-acetylmuramoyl-pentapeptide-transferase: JRJ22_21825.
* MurAc(oyl-L-Ala-D-gamma-Glu-L-Lys-D-Ala-D-Ala)-diphospho-undecaprenol => Undecaprenyl-diphospho-N-acetylmuramoyl-(N-acetylglucosamine)-L-alanyl-gamma-D-glutamyl-L-lysyl-D-alanyl-D-alanine. MurAc(oyl-L-Ala-D-gamma-Glu-L-Lys-D-Ala-D-Ala)-diphospho-undecaprenol + UDP-N-acetyl-alpha-D-glucosamine <=> Undecaprenyl-diphospho-N-acetylmuramoyl-(N-acetylglucosamine)-L-alanyl-gamma-D-glutamyl-L-lysyl-D-alanyl-D-alanine + UDP (R05662, EC 2.4.1.227). Catalysed by UDP-N-acetylglucosamine--N-acetylmuramyl-(pentapeptide) pyrophosphoryl-undecaprenol N-acetylglucosamine transferase: murG (JRJ22_21810).
* UDP-N-acetylmuramoyl-L-alanyl-D-glutamate => UDP-N-acetylmuramoyl-L-alanyl-gamma-D-glutamyl-meso-2,6-diaminopimelate. ATP + UDP-N-acetylmuramoyl-L-alanyl-D-glutamate + meso-2,6-Diaminoheptanedioate <=> ADP + Orthophosphate + UDP-N-acetylmuramoyl-L-alanyl-gamma-D-glutamyl-meso-2,6-diaminopimelate (R02788, EC 6.3.2.13). Catalysed by UDP-N-acetylmuramoyl-L-alanyl-D-glutamate--2,6-diaminopimelate ligase: JRJ22_21835.
* UDP-N-acetylmuramoyl-L-alanyl-gamma-D-glutamyl-meso-2,6-diaminopimelate + D-Alanyl-D-alanine => UDP-N-acetylmuramoyl-L-alanyl-D-glutamyl-6-carboxy-L-lysyl-D-alanyl-D-alanine. ATP + UDP-N-acetylmuramoyl-L-alanyl-gamma-D-glutamyl-meso-2,6-diaminopimelate + D-Alanyl-D-alanine <=> ADP + Orthophosphate + UDP-N-acetylmuramoyl-L-alanyl-D-glutamyl-6-carboxy-L-lysyl-D-alanyl-D-alanine (R04617, EC 6.3.2.10). Catalysed by UDP-N-acetylmuramoyl-tripeptide--D-alanyl-D-alanine ligase: JRJ22_21830.
* UDP-N-acetylmuramoyl-L-alanyl-D-glutamyl-6-carboxy-L-lysyl-D-alanyl-D-alanine + di-trans,poly-cis-Undecaprenyl phosphate => Undecaprenyl-diphospho-N-acetylmuramoyl-L-alanyl-D-glutamyl-meso-2,6-diaminopimeloyl-D-alanyl-D-alanine. UDP-N-acetylmuramoyl-L-alanyl-D-glutamyl-6-carboxy-L-lysyl-D-alanyl-D-alanine + di-trans,poly-cis-Undecaprenyl phosphate <=> UMP + Undecaprenyl-diphospho-N-acetylmuramoyl-L-alanyl-D-glutamyl-meso-2,6-diaminopimeloyl-D-alanyl-D-alanine (R05630, EC 2.7.8.13). Catalysed by phospho-N-acetylmuramoyl-pentapeptide-transferase: JRJ22_21825.
* Undecaprenyl-diphospho-N-acetylmuramoyl-L-alanyl-D-glutamyl-meso-2,6-diaminopimeloyl-D-alanyl-D-alanine => Undecaprenyl-diphospho-N-acetylmuramoyl-(N-acetylglucosamine)-L-alanyl-D-glutamyl-meso-2,6-diaminopimeloyl-D-alanyl-D-alanine. Undecaprenyl-diphospho-N-acetylmuramoyl-L-alanyl-D-glutamyl-meso-2,6-diaminopimeloyl-D-alanyl-D-alanine + UDP-N-acetyl-alpha-D-glucosamine <=> Undecaprenyl-diphospho-N-acetylmuramoyl-(N-acetylglucosamine)-L-alanyl-D-glutamyl-meso-2,6-diaminopimeloyl-D-alanyl-D-alanine + UDP (R05032, EC 2.4.1.227). Catalysed by UDP-N-acetylglucosamine--N-acetylmuramyl-(pentapeptide) pyrophosphoryl-undecaprenol N-acetylglucosamine transferase: murG.
* UDP-N-acetyl-3-(1-carboxyvinyl)-D-glucosamine => UDP-N-acetylmuramate. UDP-N-acetylmuramate + NADP+ <=> UDP-N-acetyl-3-(1-carboxyvinyl)-D-glucosamine + NADPH + H+ (R03192, EC 1.3.1.98). Catalysed by UDP-N-acetylmuramate dehydrogenase: murB.
* D-Alanine <=> D-Alanyl-D-alanine. ATP + 2 D-Alanine <=> ADP + Orthophosphate + D-Alanyl-D-alanine (R01150, EC 6.3.2.4). Catalysed by D-alanine-D-alanine ligase: JRJ22_02390, JRJ22_05370.
* di-trans,poly-cis-Undecaprenol => di-trans,poly-cis-Undecaprenyl phosphate. ATP + di-trans,poly-cis-Undecaprenol <=> ADP + di-trans,poly-cis-Undecaprenyl phosphate (R05626, EC 2.7.1.66). Catalysed by undecaprenol kinase: JRJ22_22085.
* trans,trans-Farnesyl diphosphate => di-trans,poly-cis-Undecaprenyl diphosphate. trans,trans-Farnesyl diphosphate + 8 Isopentenyl diphosphate <=> di-trans,poly-cis-Undecaprenyl diphosphate + 8 Diphosphate (R06447, EC 2.5.1.31). Catalysed by undecaprenyl diphosphate synthase: JRJ22_16535.
* di-trans,poly-cis-Undecaprenyl diphosphate => di-trans,poly-cis-Undecaprenyl phosphate. di-trans,poly-cis-Undecaprenyl diphosphate + H2O <=> di-trans,poly-cis-Undecaprenyl phosphate + Orthophosphate (R05627, EC 3.6.1.27). Catalysed by undecaprenyl-diphosphatase: JRJ22_08470, JRJ22_20720.

## Other genes on the map
* JRJ22_15555: PBP1A family penicillin-binding protein [K12555; EC 2.4.99.28, 3.4.16.4]
* JRJ22_00535: PBP1A family penicillin-binding protein [K21464; EC 2.4.99.28, 3.4.16.4]
* ftsW (JRJ22_10890): putative lipid II flippase FtsW [K03588; EC 2.4.99.28]
* spoVE (JRJ22_21815): stage V sporulation protein E [K03588; EC 2.4.99.28]
* JRJ22_27170: rod shape-determining protein RodA [K05837; EC 2.4.99.28]
* JRJ22_27175: FtsW/RodA/SpoVE family cell cycle protein [K05837; EC 2.4.99.28]
* JRJ22_21845: PASTA domain-containing protein [K08724]
* JRJ22_21840: stage V sporulation protein D [K08384]
* JRJ22_00410: D-alanyl-D-alanine carboxypeptidase [K07258; EC 3.4.16.4]
* JRJ22_18400: D-alanyl-D-alanine carboxypeptidase [K07258; EC 3.4.16.4]
* JRJ22_18935: D-alanyl-D-alanine carboxypeptidase [K07258; EC 3.4.16.4]
* JRJ22_10410: M15 family metallopeptidase [K07260; EC 3.4.17.14]
* JRJ22_27375: D-alanyl-D-alanine carboxypeptidase family protein [K07260; EC 3.4.17.14]
* JRJ22_10835: penicillin-binding protein [K03693]
